Organism: Carica papaya
Source: MapMan bin assignment (PLAZA 5.0)

Genes assigned to this bin (1):
- Cpa.g.sc157.24

MapMan bin: Protein homeostasis > ubiquitin-proteasome system > ubiquitin-fold protein deconjugation > RUB deconjugation > COP9 signalosome complex > component CSN8
Identifier: 19.2.3.3.1.8
Parent bin: Protein homeostasis > ubiquitin-proteasome system > ubiquitin-fold protein deconjugation > RUB deconjugation > COP9 signalosome complex
